External stimuli response > temperature > cold response > cold sensor (COLD1)
Triticum turgidum, MapMan bin assignment (PLAZA 5.0)

Identifier: 26.4.3.1
Parent bin: External stimuli response > temperature > cold response

Genes assigned to this bin (2):
- TRITD2Bv1G214280
- TRITD2Av1G252850
